EMBL GEMs Nitrosococcus halophilus Nc 4, a genome-scale metabolic model of Nitrosococcus halophilus Nc 4: subsystems with one or two reactions
The model file names no subsystems; reactions are grouped by the subsystem or pathway that their identifiers have in BiGG, VMH, KEGG or MetaCyc, so a group may be only a fragment of its pathway.

Benzoate degradation
- CoA + 3-Oxoadipyl-CoA -> Acetyl-CoA + Succinyl-CoA in the cytosol. 3-oxoadipyl-CoA thiolase (EC 2.3.1.174), encoded by WP_013033425.1.

Aminosugars metabolism
- N-Acetyl-D-glucosamine 6-phosphate <-> N-Acetyl-D-glucosamine 1-phosphate in the cytosol. Phosphoacetylglucosamine mutase (EC 5.4.2.3), no gene assigned.

Fatty Acid Degradation
- H+ + Trans-Hex-2-enoyl-CoA + NADH -> Hexanoyl-CoA (n-C6:0CoA) + NAD+ in the cytosol. Acyl-CoA dehydrogenase (hexanoyl-CoA) (EC 1.3.1.44), encoded by WP_013033043.1.

Lipids
- O2 + 2 2-Methylbutanoyl-CoA -> 2 H2O + 2 Trans-2-Methylbut-2-enoyl-CoA in the cytosol. Acyl CoA dehydrogenase  2 methylbutnoyl CoA (EC 1.3.99.2), no gene assigned.

Propanoate metabolism
- ATP + CoA + Propionate (n-C3:0) -> AMP + Propanoyl-CoA + Diphosphate in the cytosol. Acetyl-CoA synthase (propionate) (EC 6.2.1.17), encoded by WP_013033454.1.

Pyruvate Met
- Acetyl phosphate + H2O -> Acetate + H+ + Phosphate in the cytosol. Acylphosphatase (2) (EC 3.6.1.7), encoded by WP_041355435.1.

Nucleotides and nucleic acids
- ATP + Deoxycytidine -> ADP + DCMP + H+ in the cytosol. Deoxycytidine kinase (EC 2.7.1.145, 2.7.1.213, 2.7.1.74), no gene assigned.
- 2 H2O + O2 + Urate -> Allantoin + CO2 + Hydrogen peroxide in the cytosol. Uricase (EC 1.7.3.3), no gene assigned.

Nucleotide Metabolism
- AMP + Inorganic triphosphate <-> ADP + Diphosphate in the cytosol. Adenylate kinase (Inorganic triphosphate) (EC 2.7.4.3), encoded by WP_013031586.1.
- H+ + H2O + 5-Methylcytosine <-> Ammonium + Thymine in the cytosol. 5-Methylcytosine aminohydrolase (EC 3.5.4.1), encoded by WP_041355191.1.

Nucleotides
- DAMP + DATP <-> 2 DADP in the cytosol. Adenylate kinase (d form), encoded by WP_013031586.1.
- ATP + H+ + Sulfate -> Adenosine 5'-phosphosulfate + Diphosphate in the cytosol. Sulfate adenylyltransferase (EC 2.7.7.4), encoded by WP_013033368.1 and WP_013033369.1.

Purine synthesis
- Adenosine + GTP -> AMP + GDP + H+ in the cytosol. Adenosine kinase, encoded by WP_013034552.1.
- Adenosine + DGTP -> AMP + DGDP + H+ in the cytosol. Adenosine kinase, encoded by WP_013034552.1.

Coenzymes and prosthetic groups
- 5-amino-1-(5-phospho-D-ribosyl)imidazole + H2O -> 4-Amino-5-hydroxymethyl-2-methylpyrimidine + Glycolaldehyde + 0.5 O2 + Phosphate in the cytosol. 4 amino 5 hydroxymethyl 2 methylpyrimidine synthetase, no gene assigned.

IMP Biosynthesis
- 5-amino-1-(5-phospho-D-ribosyl)imidazole + CO2 <-> 5-amino-1-(5-phospho-D-ribosyl)imidazole-4-carboxylate + H+ in the cytosol. Phosphoribosylaminoimidazole carboxylase (EC 4.1.1.21), encoded by WP_013034675.1.

Stickland Reaction
- 2-Oxoglutarate + D-Alanine <-> D-Glutamate + Pyruvate in the cytosol. D-alanine transaminase (EC 2.6.1.21), encoded by WP_013031655.1.

Glycerolipid metabolism
- D-Glyceraldehyde + H+ + NADPH -> Glycerol + NADP+ in the cytosol. Alcohol dehydrogenase  glycerol  NADP (EC 1.1.1.72), encoded by WP_013033162.1.
- D-Glyceraldehyde + H2O + NAD+ -> (R)-Glycerate + 2 H+ + NADH in the cytosol. D-Glyceraldehyde dehydrogenase (EC 1.2.1.3), encoded by WP_013032769.1 or WP_013032890.1 or WP_013034365.1.

Tryptophan metabolism
- H2O + NAD+ + Indole 3 acetaldehyde -> 2 H+ + NADH + Indole 3 acetate in the cytosol. Aldehyde dehydrogenase (indole-3-acetaldehyde, NAD) (EC 1.2.1.3), encoded by WP_013032890.1.
- 2-Oxoglutarate + L-Tryptophan <-> L-Glutamate + Indolepyruvate in the cytosol. Tryptophan transaminase (EC 2.6.1.27), encoded by WP_013033775.1.

Sulfur metabolism
- Adenosine 5'-phosphosulfate + Reduced thioredoxin -> AMP + 2 H+ + Sulfite + Oxidized thioredoxin in the cytosol. Adenosine 5'-phosphosulfate reductase; (EC 1.8.4.10), encoded by WP_013033367.1.
- 3 Menaquinol 8 [cytosol] + 2 H+ [periplasm] + Sulfite [periplasm] -> 3 Menaquinone 8 [cytosol] + 3 H2O [periplasm] + Hydrogen sulfide [periplasm]. Sulfite reductase (menaquinol) periplasmic, no gene assigned.

Pyrimidine metabolism
- CTP + H+ + H2O -> Ammonium + UTP in the cytosol. DCTP deaminase (EC 3.5.4.13), encoded by WP_013031941.1.
- H+ + IDP + Phosphoenolpyruvate -> ITP + Pyruvate in the cytosol. Pyruvate kinase(5) (EC 2.7.1.40), encoded by WP_013033882.1.

Riboflavin metabolism
- GTP + 3 H2O -> Formate + 2 H+ + Diphosphate + 2 5 Diamino 6 hydroxy 4 5 phosphoribosylamino pyrimidine in the cytosol. GTP cyclohydrolase II, encoded by WP_013033735.1.
- H+ + H2O + 2 5 Diamino 6 hydroxy 4 5 phosphoribosylamino pyrimidine -> 5-Amino-6-(5'-phosphoribosylamino)uracil + Ammonium in the cytosol. Diaminohydroxyphosphoribosylaminopyrimidine deaminase, encoded by WP_013033023.1 or WP_041355001.1.

Fatty acid activation
- ATP + CoA + Hexadecanoate (n-C16:0) -> AMP + Palmitoyl-CoA (n-C16:0CoA) + Diphosphate in the cytosol. Fatty acid  CoA ligase  hexadecanoate (EC 6.2.1.3), encoded by WP_013033423.1.

Fructose and mannose metabolism
- D-Fructose 1-phosphate <-> Dihydroxyacetone phosphate + D-Glyceraldehyde in the cytosol. D Fructose 1 phosphate D glyceraldehyde 3 phosphate lyase (EC 4.1.2.13), no gene assigned.

Wood Ljungadhl Pathway
- CO2 + H+ + Ferredoxin (reduced form 4:2) -> Formate + Ferredoxin (oxidized form 4:2) in the cytosol. Formate Dehydrogenase(Ferredoxin dependent), encoded by WP_013033379.1.
- H+ + 5,10-Methylenetetrahydrofolate + 2 NADH + Ferredoxin (oxidized form 4:2) <-> 5-Methyltetrahydrofolate + 2 NAD+ + Ferredoxin (reduced form 4:2) in the cytosol. 5,10-methylenetetrahydrofolate reductase (Ferredoxin) Electron bifurcating, no gene assigned.

Membrane Metabolism
- 5 L Glutamyl L alanine -> L-Alanine + 5-Oxoproline in the cytosol. GGLUCT2, no gene assigned.

Galactose metabolism
- H2O + Tryptophanyl-beta-D-glucuronide -> D-Glucuronate + H+ + L-Tryptophan in the cytosol. Beta-glucuronidase (tryptophanyl), no gene assigned.
- L-Tryptophan + UDP-D-glucuronate <-> UDP + Tryptophanyl-beta-D-glucuronide in the cytosol. Glucuronosyltransferase (tryptophanyl), no gene assigned.

Glyoxylate and dicarboxylate metabolism
- Glycolate + O2 -> Glyoxylate + Hydrogen peroxide in the cytosol. Glycolate oxidase (EC 1.1.3.15), encoded by WP_013032453.1 or (WP_013033603.1 and WP_013033606.1 and WP_013033685.1).
- Glyoxylate + H2O + NAD+ -> 2 H+ + NADH + Oxalate in the cytosol. Glyoxylate oxidase, encoded by WP_013032769.1 or WP_013034365.1.

Glyoxylate Metabolism
- ATP + (R)-Glycerate -> 3-Phospho-D-glycerate + ADP + H+ in the cytosol. Glycerate kinase (EC 2.7.1.31), encoded by WP_013033686.1.
- Glyoxylate + H+ + NADH -> Glycolate + NAD+ in the cytosol. Glycolate dehydrogenase (NAD) (EC 1.1.1.79), encoded by WP_013032856.1.

Calvin cycle/Pentose phosphate pathway
- (R)-S-Lactoylglutathione <-> Reduced glutathione + Methylglyoxal in the cytosol. Glyoxalase I; Ni-dependent (EC 4.4.1.5), no gene assigned.
- ATP + D-Ribulose 5-phosphate -> ADP + H+ + D-Ribulose 1,5-bisphosphate in the cytosol. Phosphoribulokinase (EC 2.7.1.19), no gene assigned.

Other Amino Acid Metabolism
- L-Alanine + Reduced glutathione -> Cys-Gly + 5 L Glutamyl L alanine in the cytosol. G glutamyltransferase (EC 2.3.2.2), encoded by WP_041355646.1.

Butanoate metabolism
- CO2 + H2O <-> H+ + Bicarbonate in the cytosol. HCO3 equilibration reaction (EC 4.2.1.1), encoded by WP_013033962.1 or WP_013034034.1 (can also be spontaneous).

Terpenoid backbone biosynthesis
- Hydroxymethylglutaryl CoA -> Acetoacetate + Acetyl-CoA in the cytosol. Hydroxymethylglutaryl-CoA lyase (EC 4.1.3.4), encoded by WP_041354931.1.

Channel-type facilitator
- Potassium [cytosol] + H+ [extracellular space] -> H+ [cytosol] + Potassium [extracellular space]. Potassium transport out via proton antiport, encoded by WP_013032821.1 or WP_013032825.1.

Anaplerotic Pathway
- Menaquinol 8 + 2 Pyruvate + Dihydrolipoyl carrier protein LarG <-> 2 D-Lactate + Menaquinone 8 + Lipoyl carrier protein LarG in the cytosol. Lactate dehydrogenase, no gene assigned.

Starch and sucrose metabolism
- H2O + Maltose -> 2 D-Glucose in the cytosol. Alpha glucosidase (EC 3.2.1.20), encoded by WP_013032163.1.

Polyprenyl Metabolism
- 2-C-methyl-D-erythritol 2,4-cyclodiphosphate + H+ -> 1-hydroxy-2-methyl-2-(E)-butenyl 4-diphosphate + H2O in the cytosol. 2C-methyl-D-erythritol 2,4 cyclodiphosphate dehydratase, encoded by WP_013032286.1.

Photosynthesis
- H+ + NADPH + 0.5 O2 -> H2O + NADP+ in the cytosol. Mehler reaction (EC 1.6.3.2), encoded by WP_013032538.1.

Inositol phosphate metabolism
- D-Glucose 6-phosphate -> 1D-myo-Inositol 1-phosphate in the cytosol. Myo Inositol 1 phosphate synthase (EC 5.5.1.4), encoded by WP_013031462.1.

1 2 Propanediol Catabolism
- CoA + NAD+ + Propanal <-> H+ + NADH + Propanoyl-CoA in the cytosol. Methylmalonate-semialdehyde dehydrogenase (propanol) (EC 1.2.1.87), no gene assigned.

Nicotinate and nicotinamide metabolism
- H+ + Nicotinate + 5-Phospho-alpha-D-ribose 1-diphosphate -> Nicotinate D-ribonucleotide + Diphosphate in the cytosol. NAPRTase (EC 2.4.2.11), encoded by WP_013033905.1.

Other
- H+ + Ammonia <-> Ammonium in the cytosol. Ammomnium proton dissociation, spontaneous (no gene).

Biomass and maintenance functions
- ATP + H2O -> ADP + H+ + Phosphate in the cytosol. Nucleoside-triphosphatase (ATP) (EC 3.6.4.9), encoded by WP_013033462.1 or WP_013034575.1.
- ATP + H2O -> ADP + H+ + Phosphate in the cytosol. ATP maintenance requirement (EC 3.6.1.15, 3.6.1.3, 3.6.1.5), spontaneous (no gene).

Nitrite metabolism
- Nitrate + Reduced thioredoxin -> H2O + Nitrite + Oxidized thioredoxin in the cytosol. NTRARz, encoded by WP_013033631.1.

Glutathione metabolism
- ATP + 2 H2O + 5-Oxoproline -> ADP + L-Glutamate + H+ + Phosphate in the cytosol. 5-Oxoproline amidohydrolase (ATP-hydrolysing) (ir) (EC 3.5.2.9), encoded by WP_013031508.1.

Gluconeogenesis
- H+ + Pyruvate + Lipoamide -> CO2 + S-Acetyldihydrolipoamide in the cytosol. Pyruvate dehydrogenase (lipoamide) (EC 1.2.4.1), encoded by WP_013033705.1 or WP_013033815.1.
- CoA + S-Acetyldihydrolipoamide <-> Acetyl-CoA + Dihydrolipoamide in the cytosol. Pyruvate dehydrogenase (dihydrolipoamide) reversible (EC 2.3.1.12), encoded by WP_013033816.1 or WP_013034146.1.

Phenylalanine metabolism
- H+ + L-Phenylalanine -> CO2 + Phenethylamine in the cytosol. L-Phenylalanine carboxy-lyase (EC 4.1.1.53), no gene assigned.
- H2O + O2 + Phenethylamine -> Hydrogen peroxide + Ammonium + Phenylacetaldehyde in the cytosol. Phenethylamine oxidase (EC 1.4.3.6), encoded by WP_083761341.1.

Respiration
- ATP + Diphosphate -> ADP + Inorganic triphosphate in the cytosol. Polyphosphate kinase, encoded by WP_013031818.1 or WP_013033261.1.
- ATP + Phosphate -> ADP + Diphosphate in the cytosol. Polyphosphate kinase, encoded by WP_013031818.1.

Putative Transporters
- H+ [extracellular space] + Phenylpropanoate [extracellular space] <-> H+ [cytosol] + Phenylpropanoate [cytosol]. 3-phenylpropionate transport via proton symport, reversible, encoded by WP_013031414.1.

Carbon fixation
- O2 + D-Ribulose 1,5-bisphosphate -> 2-Phosphoglycolate + 3-Phospho-D-glycerate + 2 H+ in the cytosol. Ribulose-bisphosphate carboxylase (EC 4.1.1.39), encoded by WP_013034313.1 and WP_013034314.1.

Glycogen and sucrose metabolism
- D-Fructose 6-phosphate + UDPglucose -> H+ + Sucrose 6-phosphate + UDP in the cytosol. Sucrose phosphate synthase (EC 2.4.1.14), encoded by WP_013034800.1.
- H2O + Sucrose 6-phosphate -> Phosphate + Sucrose in the cytosol. Sucrose-phosphate phosphatase (EC 3.1.3.24), encoded by WP_013033497.1.

Alanine, aspartate and glutamate metabolism
- Pyruvate + L-Serine <-> L-Alanine + Hydroxypyruvate in the cytosol. Serine-pyruvate aminotransferase (EC 2.6.1.51), encoded by WP_013033688.1.

SUCC transport
- ATP [cytosol] + H2O [cytosol] + Succinate [extracellular space] -> ADP [cytosol] + H+ [cytosol] + Phosphate [cytosol] + Succinate [cytosol]. Succinate transport via ABC system, encoded by WP_013034635.1.

Phosphate and sulfur
- 4 H+ + 3 NADPH + Sulfite -> 3 H2O + Hydrogen sulfide + 3 NADP+ in the cytosol. Sulfite reductase  NADPH2 (EC 1.8.1.2), encoded by WP_013032340.1 or WP_041354688.1.

Cofactor and Prosthetic Group Metabolism
- Hydrogen peroxide + Reduced thioredoxin -> 2 H2O + Oxidized thioredoxin in the cytosol. Hydrogen peroxide reductase (thioredoxin) (EC 1.11.1.16), encoded by WP_013031723.1 and WP_013034589.1.